# Two-component system - Sulfuriroseicoccus oceanibius
KEGG pathway soa02020
Organism: Sulfuriroseicoccus oceanibius (Prokaryotes > Bacteria > Verrucomicrobiota > Sulfuriroseicoccus)
The steps and any description are KEGG's general ones. This genome's genes are matched to them by orthology.
Class: Environmental Information Processing > Signal transduction

Two-component signal transduction systems enable bacteria to sense, respond, and adapt to changes in their environment or in their intracellular state. Each two-component system consists of a sensor protein-histidine kinase (HK) and a response regulator (RR). In the prototypical two-component pathway, the sensor HK phosphorylates its own conserved His residue in response to a signal(s) in the environment. Subsequently, the phosphoryl group of HK is transferred onto a specific Asp residue on the RR. The activated RR can then effect changes in cellular physiology, often by regulating gene expression. Two-component pathways thus often enable cells to sense and respond to stimuli by inducing changes in transcription.

Interactions and regulation (reference wiring, genes placed by orthology):
* Orthophosphate is linked to G3M56_014160 [phoR] (relation type not given).
* G3M56_014160 [phoR] activates G3M56_014155 [phoB] by phosphorylation.
* G3M56_014155 [phoB] induces expression of G3M56_007590 [ALP].
* creC activates creB by phosphorylation.
* glnD activates G3M56_009930 [glnB]/G3M56_010980 [glnB].
* G3M56_008285 [atoC] induces expression of G3M56_009620 [ACAT].

Genes:
* G3M56_014160: hypothetical protein [K07636; EC 2.7.13.3]
* G3M56_014155: response regulator transcription factor [K07657]
* G3M56_007590: alkaline phosphatase [K01077; EC 3.1.3.1]
* G3M56_006725: phosphate ABC transporter substrate-binding protein [K02040]
* G3M56_007555: OmpA family protein [K02040]
* G3M56_013960: DUF1318 domain-containing protein [K02040]
* G3M56_010840: trypsin-like peptidase domain-containing protein [K04771; EC 3.4.21.107]
* creC (G3M56_000135): two-component system sensor histidine kinase CreC [K07641; EC 2.7.13.3]
* creB (G3M56_000140): two-component system response regulator CreB [K07663]
* G3M56_003900: TolC family protein [K07796]
* G3M56_003905: efflux RND transporter periplasmic adaptor subunit [K07798]
* G3M56_003910: efflux RND transporter permease subunit [K07787]
* G3M56_012990: COX15/CtaA family protein [K02259; EC 1.17.99.9]
* dnaA (G3M56_000005): chromosomal replication initiator protein DnaA [K02313]
* G3M56_008075: ABC transporter ATP-binding protein [K09697; EC 7.2.2.4]
* G3M56_008080: ABC transporter permease [K09696]
* G3M56_001245: OFA family MFS transporter [K08177]
* glnD (G3M56_008915): [protein-PII] uridylyltransferase [K00990; EC 2.7.7.59]
* G3M56_009930: P-II family nitrogen regulator [K04751]
* G3M56_010980: P-II family nitrogen regulator [K04751]
* G3M56_009720: glutamine synthetase beta-grasp domain-containing protein [K01915; EC 6.3.1.2]
* G3M56_008285: sigma-54-dependent Fis family transcriptional regulator [K07714]
* G3M56_009620: thiolase family protein [K00626; EC 2.3.1.9]
* rpoN (G3M56_005935): RNA polymerase factor sigma-54 [K03092]
* G3M56_013595: Crp/Fnr family transcriptional regulator [K10914]
* G3M56_012195: cbb3-type cytochrome c oxidase subunit I [K00404; EC 7.1.1.9]
* G3M56_012190: cbb3-type cytochrome c oxidase subunit II [K00405]
* ccoN (G3M56_005725): cytochrome-c oxidase, cbb3-type subunit I [K15862; EC 7.1.1.9]
* G3M56_005735: c-type cytochrome [K00406]
* G3M56_009515: cytochrome ubiquinol oxidase subunit I [K00425; EC 7.1.1.7]
* G3M56_009520: cytochrome d ubiquinol oxidase subunit II [K00426; EC 7.1.1.7]
* G3M56_009375: TolC family protein [K12340]
* G3M56_011485: TolC family protein [K12340]
* G3M56_004225: SLBB domain-containing protein [K01991]
* G3M56_010530: SLBB domain-containing protein [K01991]
* G3M56_011375: low molecular weight phosphotyrosine protein phosphatase [K25307; EC 3.1.3.48]
* G3M56_010525: polysaccharide biosynthesis tyrosine autokinase [K16692; EC 2.7.10.3]
* wecB (G3M56_010470): UDP-N-acetylglucosamine 2-epimerase (non-hydrolyzing) [K01791; EC 5.1.3.14]
* wecC (G3M56_010465): UDP-N-acetyl-D-mannosamine dehydrogenase [K02472; EC 1.1.1.336]
